L-histidine biosynthesis in Paracoccus aminophilus JCM 7686

Class: Amino-acid biosynthesis. Proteins placed by automatic annotation (unreviewed entries).

Sub-pathway: L-histidine from 5-phospho-alpha-D-ribose 1-diphosphate
Step 1 of 9: ATP phosphoribosyltransferase (EC 2.4.2.17). Genes: JCM7686_0852 (S5YRT8)
  1-(5-phospho-beta-D-ribosyl)-ATP + diphosphate = 5-phospho-alpha-D-ribose 1-diphosphate + ATP [RHEA:18473]
Step 2 of 9: phosphoribosyl-ATP diphosphatase (EC 3.6.1.31). Genes: hisE (JCM7686_0888, S5XSA5)
  1-(5-phospho-beta-D-ribosyl)-ATP + H2O = 1-(5-phospho-beta-D-ribosyl)-5'-AMP + diphosphate + H(+) [RHEA:22828]
Step 3 of 9: phosphoribosyl-AMP cyclohydrolase (EC 3.5.4.19); phosphoribosyl-ATP diphosphatase (EC 3.6.1.31). Genes: hisI (JCM7686_2215, S5XPM4)
  1-(5-phospho-beta-D-ribosyl)-5'-AMP + H2O = 1-(5-phospho-beta-D-ribosyl)-5-[(5-phospho-beta-D-ribosylamino)methylideneamino]imidazole-4-carboxamide [RHEA:20049]
  1-(5-phospho-beta-D-ribosyl)-ATP + H2O = 1-(5-phospho-beta-D-ribosyl)-5'-AMP + diphosphate + H(+) [RHEA:22828]
Step 4 of 9: 1-(5-phosphoribosyl)-5-[(5-phosphoribosylamino)methylideneamino]imidazole-4-carboxamide isomerase (EC 5.3.1.16). Genes: hisA (JCM7686_0891, S5XX32)
  1-(5-phospho-beta-D-ribosyl)-5-[(5-phospho-beta-D-ribosylamino)methylideneamino]imidazole-4-carboxamide = 5-[(5-phospho-1-deoxy-D-ribulos-1-ylimino)methylamino]-1-(5-phospho-beta-D-ribosyl)imidazole-4-carboxamide [RHEA:15469]
Step 5 of 9: imidazole glycerol-phosphate synthase (EC 4.3.2.10). Genes: hisF (JCM7686_0889, S5Y9H1)
  5-[(5-phospho-1-deoxy-D-ribulos-1-ylimino)methylamino]-1-(5-phospho-beta-D-ribosyl)imidazole-4-carboxamide + L-glutamine = D-erythro-1-(imidazol-4-yl)glycerol 3-phosphate + 5-amino-1-(5-phospho-beta-D-ribosyl)imidazole-4-carboxamide + L-glutamate + H(+) [RHEA:24793]
Step 5 of 9: imidazole glycerol-phosphate synthase (EC 4.3.2.10); glutaminase (EC 3.5.1.2). Genes: hisH (JCM7686_0893, S5XSA9)
  5-[(5-phospho-1-deoxy-D-ribulos-1-ylimino)methylamino]-1-(5-phospho-beta-D-ribosyl)imidazole-4-carboxamide + L-glutamine = D-erythro-1-(imidazol-4-yl)glycerol 3-phosphate + 5-amino-1-(5-phospho-beta-D-ribosyl)imidazole-4-carboxamide + L-glutamate + H(+) [RHEA:24793]
  L-glutamine + H2O = L-glutamate + NH4(+) [RHEA:15889]
Step 6 of 9: imidazoleglycerol-phosphate dehydratase (EC 4.2.1.19). Genes: hisB (JCM7686_0894, S5Y9H7)
  D-erythro-1-(imidazol-4-yl)glycerol 3-phosphate = 3-(imidazol-4-yl)-2-oxopropyl phosphate + H2O [RHEA:11040]
Step 7 of 9: histidinol-phosphate transaminase (EC 2.6.1.9). Genes: hisC (JCM7686_0961, S5XXB6)
  L-histidinol phosphate + 2-oxoglutarate = 3-(imidazol-4-yl)-2-oxopropyl phosphate + L-glutamate [RHEA:23744]
Step 8 of 9: histidinol-phosphatase (EC 3.1.3.15). Genes: JCM7686_1365 (S5YTB2)
  L-histidinol phosphate + H2O = L-histidinol + phosphate [RHEA:14465]
Step 9 of 9: histidinol dehydrogenase (EC 1.1.1.23). Genes: hisD (JCM7686_0832, S5YRR5)
  L-histidinol + 2 NAD(+) + H2O = L-histidine + 2 NADH + 3 H(+) [RHEA:20641]
